Pyridoxal 5'-phosphate biosynthesis in Lachancea meyersii CBS 8951

Class: Cofactor biosynthesis. Proteins placed by automatic annotation (unreviewed entries).

Member: pyridoxal 5'-phosphate synthase (glutamine hydrolyzing) (EC 4.3.3.6). Genes: LAME_0G16842G (A0A1G4KB76)
  aldehydo-D-ribose 5-phosphate + D-glyceraldehyde 3-phosphate + L-glutamine = pyridoxal 5'-phosphate + L-glutamate + phosphate + 3 H2O + H(+) [RHEA:31507]
